L-leucine degradation I in Candidatus Scatosoma pullistercoris
Subsystem of SRR22360832_bin.23 (ParkinsonLab/Chicken_microbiome), a genome-scale metabolic model of Candidatus Scatosoma pullistercoris. It holds 3 reactions and 1 gene.

1. L-Leucine:2-oxoglutarate aminotransferase (rxn00806_c0), EC 2.6.1.42
   2-Oxoglutarate + L-Leucine ⇌ L-Glutamate + 4MOP  (cytosol)
   Genes: k141_130076_3462_2548

2. L-Valine:2-oxoglutarate aminotransferase (rxn00903_c0), EC 2.6.1.42
   2-Oxoglutarate + L-Valine ⇌ L-Glutamate + 3-Methyl-2-oxobutanoate  (cytosol)
   Genes: k141_130076_3462_2548

3. L-Isoleucine:2-oxoglutarate aminotransferase (rxn01575_c0), EC 2.6.1.42
   2-Oxoglutarate + L-Isoleucine ⇌ L-Glutamate + 3MOP  (cytosol)
   Genes: k141_130076_3462_2548